4-aminobutanoate degradation I

Organism: Rosa chinensis
Source: RchinensisCyc enzyme list, placed on PMN pathways by enzyme name (computationally predicted pathway/genome database)

Identifier: PWY-6535
Synonyms: γ-amino-butyrate shunt; GABA degradation; 4-aminobutyrate degradation I; 4-aminobutanoic acid degradation I
Pathway class: 4-Aminobutanoate Degradation
Part of: GABA shunt II
Linked pathways: 4-aminobutanoate -> putrescine degradation I -> putrescine degradation II; succinate -> TCA cycle I (prokaryotic)
Evidence in the reference record: experimental

Summary (from the reference record of this pathway):
General Background 4-aminobutanoate (GABA) is the major inhibitory neurotransmitter in the mammalian brain. Recent findings suggest that GABA has a role as a signal molecule in plants as well [PMID 15003233]. In animals and plants GABA is produced by the cytosolic enzyme glutamate decarboxylase. The most common path for GABA degradation involves transamination to succinate semialdehyde, followed by oxidation to succinate. Diiferent variants of both enzymes are known. The amino-group acceptor for the transamination can be either 2-oxoglutarate (e.g. in mammalian brain [PMID 13044808]) or pyruvate (e.g. in the plant Arabidopsis thaliana ler ). Different variants of the second enzyme, succinate semialdehyde dehydrogenase, were shown to possess different cofactor requirement, for either NAD+, NADP+, or NAD(P)+. The action of glutamate decarboxylase, γ-aminobutyrate aminotransferase and succinate semialdehyde dehydrogenase, combined, defines a short pathway known as the "GABA shunt", since it can channel glutamate into the TCA cycle I (prokaryotic), bypassing two steps of that cycle. While there is no evidence for a special role for GABA in bacteria, the capabillity to degrade it exists in many strains. GABA is present in the environment as a product of plant and animal tissue decay, and many bacteria can synthesize GABA as an intermediate in the degradation of putrescine (see putrescine degradation). The first indication for a bacterial pathway for GABA degradation was found in Pseudomonas fluorescens [PMID 13654294, 13654295]. While some organisms, like Pseudomonas fluorescens, can grow on GABA as the sole carbon and nitrogen source, others, such as Bacillus subtilis, can grow on it only as a nitrogen source [PMID 8951816, 12123465]. About This Pathway This variant of the pathway includes a 2-oxoglutarate-dependent 4-aminobutyrate transaminase and an NAD+-dependent dehydrogenase. This combination of enzymes has been documented in bacteria and animals and in some plants. The transaminase found in animals and bacteria utilizes 2-oxoglutarate (e.g. in mammalian brain [PMID 13044808]). While this form of enzyme appears to be a minor form in plants, studies of ripening tomatoes have shown that in this plant 2-oxoglutarate-dependent activity is significantly higher (4200 times) than pyruvate-dependent activity [PMID 18713763]. Regarding the hydrogenase, NAD-specific variant have been studied from many bacteria, fungi, plants and animals [PMID 6995433, 18713763, 3190233].

Reactions in order:
1. 4-aminobutanoate + 2-oxoglutarate => succinate semialdehyde + L-glutamate (EC 2.6.1.19; GABATRANSAM-RXN)
   enzyme: 4-aminobutyrate aminotransferase, encoded by RcHm_v2.0_Chr2g0136861, RcHm_v2.0_Chr4g0413181, RcHm_v2.0_Chr2g0153591
2. succinate semialdehyde + H2O + NAD+ => succinate + NADH + 2 H+ (EC 1.2.1.24; SUCCINATE-SEMIALDEHYDE-DEHYDROGENASE-RXN)
   enzyme: succinate semialdehyde dehydrogenase (NAD+), encoded by RcHm_v2.0_Chr5g0023391

Genes (4): RcHm_v2.0_Chr2g0136861, RcHm_v2.0_Chr4g0413181, RcHm_v2.0_Chr2g0153591, RcHm_v2.0_Chr5g0023391
